Organism: Solanum melongena
Source: EggplantCyc enzyme list, placed on PMN pathways by enzyme name (computationally predicted pathway/genome database)

Reaction steps:
1. L-glutamate + glyoxylate <=> 2-oxoglutarate + glycine (EC 2.6.1.4)
   no enzyme is linked to this step in the database
2. glyoxylate + L-serine <=> glycine + hydroxypyruvate (EC 2.6.1.45)
   no enzyme is linked to this step in the database
3. L-threonine <=> glycine + acetaldehyde (EC 4.1.2.48, 4.1.2.5)
   enzyme: threonine aldolase, encoded by SME2.5_02000.1_G00013.1, SME2.5_02000.1_G00014.1
4. L-serine + a tetrahydrofolate <=> glycine + a 5,10-methylenetetrahydrofolate + H2O (EC 2.1.2.1)
   enzyme: 5,10-methylenetetrahydrofolate:glycine hydroxymethyltransferase, encoded by SME2.5_01821.1_G00004.1, SME2.5_03006.1_G00001.1, SME2.5_03095.1_G00001.1, SME2.5_29571.1_G00001.1, SME2.5_00191.1_G00010.1, SME2.5_03747.1_G00005.1, SME2.5_03772.1_G00003.1, SME2.5_04275.1_G00004.1, SME2.5_04348.1_G00003.1, SME2.5_05968.1_G00004.1, SME2.5_00634.1_G00013.1

Genes (13): SME2.5_02000.1_G00013.1, SME2.5_02000.1_G00014.1, SME2.5_01821.1_G00004.1, SME2.5_03006.1_G00001.1, SME2.5_03095.1_G00001.1, SME2.5_29571.1_G00001.1, SME2.5_00191.1_G00010.1, SME2.5_03747.1_G00005.1, SME2.5_03772.1_G00003.1, SME2.5_04275.1_G00004.1, SME2.5_04348.1_G00003.1, SME2.5_05968.1_G00004.1, SME2.5_00634.1_G00013.1

The pathway described above is: glycine biosynthesis

Identifier: GLYSYN2-PWY
Pathway class: Glycine Biosynthesis
Linked pathways: L-threonine -> L-threonine biosynthesis; L-serine -> L-serine biosynthesis I
Evidence in the reference record: computational

Summary (from the reference record of this pathway):
In plants, glycine can be generated from at least three routes. One involves serine hydroxymethyltransferase. Serine hydroxymethyltransferase catalyzes a reversible reaction, the interconversion of serine and glycine. The reaction equilibrium slightly favors glycine production. In leaves, during photorespiration when the high concentration of glycine is produced, the reaction is driven towards serine biosynthesis. In roots and other non-photorespiratory tissues, the enzyme more likely contributes to glycine biosynthesis. The Arabidopsis genome has at least five predicted serine hydroxymethyltransferase genes. Two of them have mitochondrial targeting signals, and the other three don't have any organelle targeting signals and probably cytosolic[PMID 10806255]. However, their molecular functions and in vivo roles remain to be characterized. Another route of glycine biosynthesis is via threonine aldolase, which converts threonine to glycine and acetaldehyde. There are two genes in Arabidopsis encoding functional threonine aldolase. Knock-out mutants of THA1 have a 50-fold buildup of threonine and a 50% decrease of glycine content in seedlings. Knock-out mutants of THA2 is lethal. The THA2 mutant can be rescued by overproduction of threonine deaminase, another route of threonine degradation, indicating that over-accumulation of threonine rather than the decrease of glycine causes the lethal phenotype. It also indicates that glycine production via the threonine aldolase route is not essential in Arabidopsis[PMID 17172352]. Glycine can also be produced from glyoxylate by glyoxylate aminotransferase. There are at least two distinct types of glyoxylate aminotransferase activities in plants. One has primarily serine:glyoxylate aminotransferase activity, the other exhibits primarily glutamate:glyoxylate aminotransferase activity. In Arabidopsis, a single gene, AGT1, encodes the former enzyme, whereas two genes AOAT1 (GGAT1) and AOAT2 (GGAT2) are responsible for the later enzyme activity. Mutations of AGT1 or AOAT1 indicate that both genes are important for photorespiration in the peroxisome[PMID 11309139, 12631323].
